EMBL GEMs Trueperella bernardiae LCDC 89 0504: Methionine Metabolism
Organism: Trueperella bernardiae LCDC 89 0504
16 reactions and 11 genes.
The model file names no subsystems; reactions are grouped by the subsystem or pathway that their identifiers have in BiGG, VMH, KEGG or MetaCyc, so a group may be only a fragment of its pathway.

1. Homoserine O trans acetylase (HSERTA), EC 2.3.1.31
   Acetyl-CoA + L-Homoserine ⇌ CoA + O Acetyl L homoserine  (cytosol)
   Genes: WP_062613287.1

2. O acetylhomoserine  thiol  lyase (AHSERL2), EC 2.5.1.49
   Hydrogen sulfide + O Acetyl L homoserine → Acetate + H+ + L-Homocysteine  (cytosol)
   Genes: WP_062613990.1

3. Adenosylhomocysteinase (AHCi), EC 3.3.1.1
   S-Adenosyl-L-homocysteine + H2O ⇌ Adenosine + L-Homocysteine  (cytosol)

4. Cystathionine beta synthase (CYSTS), EC 4.2.1.22
   L-Homocysteine + L-Serine → L-Cystathionine + H2O  (cytosol)

5. Cystathionine b-lyase (CYSTL), EC 4.4.1.8
   L-Cystathionine + H2O → L-Homocysteine + Ammonium + Pyruvate  (cytosol)
   Genes: WP_062614229.1

6. Homocysteine S-methyltransferase (HCYSMT), EC 2.1.1.10
   S-Adenosyl-L-methionine + L-Homocysteine → S-Adenosyl-L-homocysteine + H+ + L-Methionine  (cytosol)

7. S-adenosylhomocysteine nucleosidase (AHCYSNS), EC 3.2.2.9
   S-Adenosyl-L-homocysteine + H2O → Adenine + S-Ribosyl-L-homocysteine  (cytosol)
   Genes: mtnN

8. S-ribosylhomocysteine cleavage enzyme (RHCCE), EC 4.4.1.21
   S-Ribosyl-L-homocysteine → 4,5-dihydroxy-2,3-pentanedione + L-Homocysteine  (cytosol)
   Genes: WP_082661095.1

9. 4,5-dihydroxy-2,3-pentanedione cyclization (spontaneous) (DHPTDCs)
   4,5-dihydroxy-2,3-pentanedione → H2O + 4-hydroxy-5-methyl-3(2H)-furanone  (cytosol)
   Genes: none (spontaneous)

10. METS (METS_1), EC 2.1.1.13
   5-Methyltetrahydrofolate + L-Homocysteine → L-Methionine + 5,6,7,8-Tetrahydrofolate  (cytosol)

11. Methionine adenosyltransferase (METAT), EC 2.5.1.6
   ATP + H2O + L-Methionine → S-Adenosyl-L-methionine + Phosphate + Diphosphate  (cytosol)
   Genes: WP_062612451.1 or WP_062613138.1

12. Cytosine 5 methyltransferase (CYTOM), EC 2.1.1.37
   S-Adenosyl-L-methionine + Cytosine ⇌ S-Adenosyl-L-homocysteine + H+ + 5-Methylcytosine  (cytosol)
   Genes: WP_082661113.1

13. Methionine oxidation (spontaneous) (METOX1s)
   Hydrogen peroxide + L-Methionine → H2O + L-Methionine Sulfoxide  (cytosol)
   Genes: none (spontaneous)

14. L-methionine-S-oxide reductase (METSOXR1), EC 1.8.4.14
   L-Methionine Sulfoxide + Reduced thioredoxin → H2O + L-Methionine + Oxidized thioredoxin  (cytosol)
   Genes: trxA and WP_062614032.1

15. Methionine oxidation 2 (spontaneous) (METOX2s)
   Hydrogen peroxide + L-Methionine → H2O + L-methionine-R-sulfoxide  (cytosol)
   Genes: none (spontaneous)

16. L-methionine-R-sulfoxide reductase (METSOXR2), EC 1.8.4.14
   L-methionine-R-sulfoxide + Reduced thioredoxin → H2O + L-Methionine + Oxidized thioredoxin  (cytosol)
   Genes: WP_062613187.1 or (WP_062613187.1 and trxA)

Genes: mtnN, WP_062613990.1, WP_062614229.1, WP_082661113.1, WP_062613287.1, WP_062612451.1, WP_062613138.1, trxA, WP_062614032.1, WP_062613187.1, WP_082661095.1